A KEGG organism pathway
Organism: Mucilaginibacter mali (Prokaryotes > Bacteria > Bacteroidota > Mucilaginibacter)
Derived from the reference map by orthology, which does not show that the pathway is active here.

## Reaction sequence 1 (genes listed for only part of it)
1. Tetrahydrofolate <=> 5,10-Methylenetetrahydrofolate. 5,10-Methylenetetrahydrofolate + Glycine + H2O <=> Tetrahydrofolate + L-Serine (R00945, EC 2.1.2.1). Catalysed by glycine hydroxymethyltransferase: HQ865_00300.
2. 5,10-Methylenetetrahydrofolate <=> 5,10-Methenyltetrahydrofolate. 5,10-Methylenetetrahydrofolate + NADP+ <=> 5,10-Methenyltetrahydrofolate + NADPH (R01220, EC 1.5.1.5). Catalysed by methylenetetrahydrofolate dehydrogenase (NADP+) / methenyltetrahydrofolate cyclohydrolase: HQ865_09020.
3. 5,10-Methenyltetrahydrofolate <=> 10-Formyltetrahydrofolate. 5,10-Methenyltetrahydrofolate + H2O <=> 10-Formyltetrahydrofolate + H+ (R01655, EC 3.5.4.9). Catalysed by methylenetetrahydrofolate dehydrogenase (NADP+) / methenyltetrahydrofolate cyclohydrolase: HQ865_09020.
4. 10-Formyltetrahydrofolate <=> Tetrahydrofolate. Reaction R00943. No gene is listed for this step.

## Further reactions
- 5-Methyltetrahydrofolate <=> Tetrahydrofolate. 5-Methyltetrahydrofolate + L-Homocysteine <=> Tetrahydrofolate + L-Methionine (R00946, EC 2.1.1.13). Catalysed by 5-methyltetrahydrofolate--homocysteine methyltransferase: metH (HQ865_20005).
- Tetrahydrofolate <=> 5,10-Methylenetetrahydrofolate. [Protein]-S8-aminomethyldihydrolipoyllysine + Tetrahydrofolate <=> Dihydrolipoylprotein + 5,10-Methylenetetrahydrofolate + Ammonia (R04125, EC 2.1.2.10). Catalysed by glycine cleavage system T protein (aminomethyltransferase): gcvT (HQ865_19800).
- 5,10-Methylenetetrahydrofolate <=> Dihydrofolate. dUMP + 5,10-Methylenetetrahydrofolate <=> Dihydrofolate + dTMP (R02101, EC 2.1.1.45). Catalysed by thymidylate synthase: HQ865_12520.
- Dihydrofolate <=> Tetrahydrofolate. Tetrahydrofolate + NAD+ <=> Dihydrofolate + NADH + H+ (R00936, EC 1.5.1.3). Catalysed by dihydrofolate reductase: HQ865_12535.
- Dihydrofolate <=> Tetrahydrofolate. Tetrahydrofolate + NADP+ <=> Dihydrofolate + NADPH + H+ (R00939, EC 1.5.1.3). Catalysed by dihydrofolate reductase: HQ865_12535.
- 5,10-Methylenetetrahydrofolate => 5-Methyltetrahydrofolate. 5-Methyltetrahydrofolate + NAD+ <=> 5,10-Methylenetetrahydrofolate + NADH + H+ (R07168, EC 1.5.1.54). Catalysed by methylenetetrahydrofolate reductase (NADH): HQ865_20000.
- 5,10-Methenyltetrahydrofolate => Folinic acid. Folinic acid <=> 5,10-Methenyltetrahydrofolate + H2O (R02300, EC 2.1.2.10). Catalysed by glycine cleavage system T protein (aminomethyltransferase): gcvT.
- Folinic acid => 5,10-Methenyltetrahydrofolate. ATP + Folinic acid + H+ <=> ADP + Orthophosphate + 5,10-Methenyltetrahydrofolate (R02301, EC 6.3.3.2). Catalysed by 5-formyltetrahydrofolate cyclo-ligase: HQ865_18745.
- 5,10-Methenyltetrahydrofolate <=> 5-Formiminotetrahydrofolate. 5-Formiminotetrahydrofolate + H+ <=> 5,10-Methenyltetrahydrofolate + Ammonia (R02302, EC 4.3.1.4). Catalysed by glutamate formiminotransferase / formiminotetrahydrofolate cyclodeaminase: ftcD (HQ865_16205).
- 5-Formiminotetrahydrofolate <=> Tetrahydrofolate. 5-Formiminotetrahydrofolate + L-Glutamate <=> Tetrahydrofolate + N-Formimino-L-glutamate (R02287, EC 2.1.2.5). Catalysed by glutamate formiminotransferase / formiminotetrahydrofolate cyclodeaminase: ftcD.
- 5,10-Methenyltetrahydrofolate => Tetrahydrofolate. 5'-Phosphoribosylglycinamide + 5,10-Methenyltetrahydrofolate + H2O <=> 5'-Phosphoribosyl-N-formylglycinamide + Tetrahydrofolate (R04326, EC 2.1.2.2). Catalysed by phosphoribosylglycinamide formyltransferase 1: purN (HQ865_01755).
- Folinic acid => Tetrahydrofolate. Folinic acid + L-Glutamate <=> Tetrahydrofolate + N-Formyl-L-glutamate (R03189, EC 2.1.2.5). Catalysed by glutamate formiminotransferase / formiminotetrahydrofolate cyclodeaminase: ftcD.
- 10-Formyltetrahydrofolate => Tetrahydrofolate. L-Methionyl-tRNA + 10-Formyltetrahydrofolate <=> Tetrahydrofolate + N-Formylmethionyl-tRNA (R03940, EC 2.1.2.9). Catalysed by methionyl-tRNA formyltransferase: HQ865_05005, HQ865_15580.
- 10-Formyltetrahydrofolate <=> Tetrahydrofolate. 10-Formyltetrahydrofolate + 5'-Phosphoribosylglycinamide <=> Tetrahydrofolate + 5'-Phosphoribosyl-N-formylglycinamide (R04325, EC 2.1.2.2). Catalysed by phosphoribosylglycinamide formyltransferase 1: purN.
- 10-Formyltetrahydrofolate <=> Tetrahydrofolate. 10-Formyltetrahydrofolate + 1-(5'-Phosphoribosyl)-5-amino-4-imidazolecarboxamide <=> Tetrahydrofolate + 1-(5'-Phosphoribosyl)-5-formamido-4-imidazolecarboxamide (R04560, EC 2.1.2.3). Catalysed by phosphoribosylaminoimidazolecarboxamide formyltransferase / IMP cyclohydrolase: purH (HQ865_01770).
- Folate => Tetrahydrofolate. Tetrahydrofolate + 2 NAD+ <=> Folate + 2 NADH + 2 H+ (R00937, EC 1.5.1.3). Catalysed by dihydrofolate reductase: HQ865_12535.
- Folate => Tetrahydrofolate. Tetrahydrofolate + 2 NADP+ <=> Folate + 2 NADPH + 2 H+ (R00940, EC 1.5.1.3). Catalysed by dihydrofolate reductase: HQ865_12535.
- Folate <=> Dihydrofolate. Dihydrofolate + NAD+ <=> Folate + NADH + H+ (R02235, EC 1.5.1.3). Catalysed by dihydrofolate reductase: HQ865_12535.
- Folate <=> Dihydrofolate. Dihydrofolate + NADP+ <=> Folate + NADPH + H+ (R02236, EC 1.5.1.3). Catalysed by dihydrofolate reductase: HQ865_12535.

This pathway is One carbon pool by folate - Mucilaginibacter mali.
KEGG pathway mmab00670
Class: Metabolism > Metabolism of cofactors and vitamins

## Modules complete in this genome
- Cysteine biosynthesis, homocysteine + serine => cysteine (M00338)
- Glycine cleavage system (M00621)
